One subsystem of EMBL GEMs Novosphingobium tardaugens NBRC 16725, a genome-scale metabolic model of Novosphingobium tardaugens NBRC 16725: 4 reactions.
The model file names no subsystems; reactions are grouped by the subsystem or pathway that their identifiers have in BiGG, VMH, KEGG or MetaCyc, so a group may be only a fragment of its pathway.

- Undecaprenyl phosphate + UDPgalactose -> UMP + Undecaprenyl-diphosphate-galactose in the cytosol. Galactosyltransferase LPS O antigen biosynthesis, no gene assigned.
- DTDP-L-rhamnose + Undecaprenyl-diphosphate-galactose -> DTDP + H+ + Undecaprenyl-diphosphate-galactose-rhamnose in the cytosol. Rhamnosyl transferase LPS O antigen biosynthesis, no gene assigned.
- GDP-D-mannose + Undecaprenyl-diphosphate-galactose-rhamnose -> GDP + H+ + Undecaprenyl-diphosphate-galactose-rhamnose-mannose in the cytosol. Mannosyl transferase LPS O antigen biosynthesis, no gene assigned.
- Undecaprenyl-diphosphate-galactose-rhamnose-mannose + CDP-abequose -> CDP + H+ + Undecaprenyl diphosphate galactose-rhamnose-mannose-abequose in the cytosol. Abequosyl transferase LPS O antigen biosynthesis, no gene assigned.

Subsystem: Lipopolysaccharide Biosynthesis / Recycling